Riboflavin metabolism - Paenibacillus tianjinensis
KEGG pathway ptj00740
Organism: Paenibacillus tianjinensis (Prokaryotes > Bacteria > Bacilli > Paenibacillus)
The steps and any description are KEGG's general ones. This genome's genes are matched to them by orthology.
Class: Metabolism > Metabolism of cofactors and vitamins

[Riboflavin biosynthesis, plants and bacteria, GTP => riboflavin/FMN/FAD (module M00125, complete in this genome)]
1) GTP => 2,5-Diamino-6-(5-phospho-D-ribosylamino)pyrimidin-4(3H)-one. GTP + 4 H2O <=> Formate + 2,5-Diamino-6-(5-phospho-D-ribosylamino)pyrimidin-4(3H)-one + 2 Orthophosphate (R00425, EC 3.5.4.25). Catalysed by GTP cyclohydrolase II: JRJ22_12175; 3,4-dihydroxy 2-butanone 4-phosphate synthase / GTP cyclohydrolase II: JRJ22_18430.
2) 2,5-Diamino-6-(5-phospho-D-ribosylamino)pyrimidin-4(3H)-one => 5-Amino-6-(5'-phosphoribosylamino)uracil. 2,5-Diamino-6-(5-phospho-D-ribosylamino)pyrimidin-4(3H)-one + H2O <=> 5-Amino-6-(5'-phosphoribosylamino)uracil + Ammonia (R03459, EC 3.5.4.26). Catalysed by diaminohydroxyphosphoribosylaminopyrimidine deaminase / 5-amino-6-(5-phosphoribosylamino)uracil reductase: ribD (JRJ22_18440).
3) 5-Amino-6-(5'-phosphoribosylamino)uracil => 5-Amino-6-(5'-phospho-D-ribitylamino)uracil. 5-Amino-6-(5'-phospho-D-ribitylamino)uracil + NADP+ <=> 5-Amino-6-(5'-phosphoribosylamino)uracil + NADPH + H+ (R03458, EC 1.1.1.193). Catalysed by diaminohydroxyphosphoribosylaminopyrimidine deaminase / 5-amino-6-(5-phosphoribosylamino)uracil reductase: ribD.
4) 5-Amino-6-(5'-phospho-D-ribitylamino)uracil => 5-Amino-6-(1-D-ribitylamino)uracil. 5-Amino-6-(5'-phospho-D-ribitylamino)uracil + H2O <=> 5-Amino-6-(1-D-ribitylamino)uracil + Orthophosphate (R07280, EC 3.1.3.104). Catalysed by FMN hydrolase / 5-amino-6-(5-phospho-D-ribitylamino)uracil phosphatase: JRJ22_10295.
5) New starting compound: D-Ribulose 5-phosphate => L-3,4-Dihydroxybutan-2-one 4-phosphate. D-Ribulose 5-phosphate <=> L-3,4-Dihydroxybutan-2-one 4-phosphate + Formate (R07281, EC 4.1.99.12). Catalysed by 3,4-dihydroxy 2-butanone 4-phosphate synthase / GTP cyclohydrolase II: JRJ22_18430.
6) 5-Amino-6-(1-D-ribitylamino)uracil + L-3,4-Dihydroxybutan-2-one 4-phosphate => 6,7-Dimethyl-8-(D-ribityl)lumazine. 5-Amino-6-(1-D-ribitylamino)uracil + L-3,4-Dihydroxybutan-2-one 4-phosphate <=> 6,7-Dimethyl-8-(D-ribityl)lumazine + 2 H2O + Orthophosphate (R04457, EC 2.5.1.78). Catalysed by 6,7-dimethyl-8-ribityllumazine synthase: JRJ22_18425.
7) 6,7-Dimethyl-8-(D-ribityl)lumazine => Riboflavin. 2 6,7-Dimethyl-8-(D-ribityl)lumazine <=> Riboflavin + 5-Amino-6-(1-D-ribitylamino)uracil (R00066, EC 2.5.1.9). Catalysed by riboflavin synthase: JRJ22_18435.
8) Riboflavin => FMN. ATP + Riboflavin <=> ADP + FMN (R00549, EC 2.7.1.26). Catalysed by riboflavin kinase / FMN adenylyltransferase: JRJ22_16465.
9) FMN => FAD. ATP + FMN <=> Diphosphate + FAD (R00161, EC 2.7.7.2). Catalysed by riboflavin kinase / FMN adenylyltransferase: JRJ22_16465.

[Further reactions]
  FMN => Riboflavin. FMN + H2O <=> Riboflavin + Orthophosphate (R00548, EC 3.1.3.102). Catalysed by FMN hydrolase / 5-amino-6-(5-phospho-D-ribitylamino)uracil phosphatase: JRJ22_10295.
  FMN => Reduced FMN. Reduced FMN + NAD+ <=> FMN + NADH + H+ (R05705, EC 1.5.1.39). Catalysed by FMN reductase [NAD(P)H]: JRJ22_24115.
  Dimethylallyl phosphate + Reduced FMN => Prenylated FMNH2. Dimethylallyl phosphate + Reduced FMN <=> Prenylated FMNH2 + Orthophosphate (R11225, EC 2.5.1.129). Catalysed by flavin prenyltransferase: JRJ22_18150, JRJ22_24760, JRJ22_24990.
  FMN => Reduced FMN. Reduced FMN + NADP+ <=> FMN + NADPH + H+ (R05706, EC 1.5.1.39). Catalysed by FMN reductase [NAD(P)H]: JRJ22_24115.
  Dimethylallyl diphosphate => Dimethylallyl phosphate. Dimethylallyl diphosphate + H2O <=> Dimethylallyl phosphate + Orthophosphate (R12896, EC 3.6.1.-). Catalysed by ADP-ribose diphosphatase: JRJ22_20200.
  Prenol => Dimethylallyl phosphate. Prenol + ATP <=> Dimethylallyl phosphate + ADP (R12897, EC 2.7.1.-). Catalysed by hydroxyethylthiazole kinase: thiM (JRJ22_11485).

[Compounds on the reference map, across all species]
FAD; GTP; FMN; D-Ribulose 5-phosphate; Dimethylallyl diphosphate; Riboflavin; Ribitol; Reduced riboflavin; 5-Amino-6-(5'-phosphoribosylamino)uracil; 2,5-Diamino-6-(5-phospho-D-ribosylamino)pyrimidin-4(3H)-one; FADH2; Prenol; Lumichrome; Reduced FMN; Dimethylbenzimidazole; 6,7-Dimethyl-8-(D-ribityl)lumazine; 5-Amino-6-(5'-phospho-D-ribitylamino)uracil; 5-Amino-6-(1-D-ribitylamino)uracil; 7-Hydroxy-6-methyl-8-ribityllumazine; L-3,4-Dihydroxybutan-2-one 4-phosphate; 2-Amino-5-formylamino-6-(5-phospho-D-ribosylamino)pyrimidin-4(3H)-one; 2,5-Diamino-6-(5-phospho-D-ribitylamino)pyrimidin-4(3H)-one; Dimethylallyl phosphate; Prenylated FMNH2

[Modules complete in this genome]
  Riboflavin biosynthesis, plants and bacteria, GTP => riboflavin/FMN/FAD (M00125)

[Related pathways]
  Pentose phosphate pathway; Pentose and glucuronate interconversions; Purine metabolism; Porphyrin metabolism; Terpenoid backbone biosynthesis
